# Two-component system - Cedecea neteri SSMD04
KEGG pathway cnt02020
Organism: Cedecea neteri SSMD04 (Prokaryotes > Bacteria > Enterobacteria > Cedecea)
Projected from a reference pathway through KEGG orthologs, so not all of it need apply to this organism.
Class: Environmental Information Processing > Signal transduction

## Interactions and regulation (reference wiring, genes placed by orthology)
* Orthophosphate is linked to phoR (relation type not given).
* phoR activates JT31_07650 [phoB] by phosphorylation.
* JT31_07650 [phoB] induces expression of JT31_07720 [ALP].
* Nitrate/Nitrite is linked to JT31_22790 [narX] and JT31_18495 [narQ] (relation type not given).
* JT31_22790 [narX] activates JT31_22785 [narL] by phosphorylation.
* JT31_22785 [narL] represses expression of JT31_10440 [frdA], JT31_10445 [frdB], JT31_10450 [frdC] and JT31_10455 [frdD].
* JT31_22785 [narL] induces expression of narZ, narH, JT31_22810 [narJ], narI, JT31_07180 [fdnG]/JT31_07185 [fdnG], JT31_07190 [fdnH] and JT31_07195 [fdnI].
* JT31_18495 [narQ] activates JT31_18490 [narP] and JT31_22785 [narL] by phosphorylation.
* JT31_18490 [narP] induces expression of JT31_07180 [fdnG]/JT31_07185 [fdnG], JT31_07190 [fdnH] and JT31_07195 [fdnI].
* Magnesium cation is linked to JT31_04075 [phoQ] (relation type not given).
* JT31_04075 [phoQ] activates JT31_04070 [phoP] by phosphorylation.
* JT31_04070 [phoP] induces expression of JT31_03800 [phoN].
* Polymyxin B is linked to JT31_04075 [phoQ] (relation type not given).
* Potassium cation is linked to envZ (relation type not given).
* envZ activates ompR by phosphorylation.
* ompR induces expression of JT31_19665 [ompC] and JT31_05085 [ompF].
* D-Glucose 6-phosphate is linked to JT31_15115 [uhpC] (relation type not given).
* JT31_15115 [uhpC] activates JT31_15110 [uhpB].
* JT31_15110 [uhpB] activates JT31_15105 [uhpA] by phosphorylation.
* JT31_15105 [uhpA] induces expression of uhpT.
* JT31_02985 [rstB] activates JT31_02975 [rstA] by phosphorylation.
* cpxA activates JT31_12065 [cpxR] by phosphorylation.
* JT31_12065 [cpxR] induces expression of JT31_08480 [degP] and JT31_09830 [mzrA].
* JT31_09830 [mzrA] activates envZ.
* D-Glucose is linked to the complex of JT31_19650 [rcsC] + rcsF (relation type not given).
* The complex of JT31_19650 [rcsC] + rcsF activates JT31_19660 [rcsD] by phosphorylation.
* JT31_19660 [rcsD] activates the complex of rcsA + JT31_19655 [rcsB] by phosphorylation.
* JT31_21250 [sdiA] activates sirA.
* JT31_16855 [csrA] induces expression of JT31_16545 [barA].
* JT31_16545 [barA] activates sirA by phosphorylation.
* Fe3+ is linked to JT31_14830 [basS] (relation type not given).
* JT31_14830 [basS] activates JT31_14835 [basR] by phosphorylation.
* JT31_14835 [basR] induces expression of JT31_02780 [arnB].
* Copper is linked to JT31_01035 [cusS] (relation type not given).
* JT31_01035 [cusS] activates JT31_01040 [cusR] by phosphorylation.
* JT31_01040 [cusR] induces expression of JT31_06610 [cusC], JT31_06615 [cusF], JT31_06605 [cusB] and JT31_06600 [cusA].
* JT31_20270 [baeS] activates JT31_20265 [baeR] by phosphorylation.
* JT31_20265 [baeR] induces expression of JT31_20275 [mdtD] and JT31_18485 [acrD].
* JT31_20265 [baeR] represses expression of JT31_20290 [mdtA], JT31_20285 [mdtB] and JT31_20280 [mdtC].
* JT31_02735 [evgS] activates JT31_02700 [evgA]/JT31_02730 [evgA] by phosphorylation.
* Potassium cation activates JT31_06300 [kdpD].
* JT31_06300 [kdpD] activates JT31_06305 [kdpE] by phosphorylation.
* JT31_06305 [kdpE] induces expression of JT31_06285 [kdpA], JT31_06290 [kdpB] and JT31_06295 [kdpC].
* Ubiquinone/Menaquinone/2-Demethylmenaquinone inhibits JT31_14680 [arcB].
* JT31_14680 [arcB] activates JT31_09145 [arcA] by phosphorylation.
* JT31_15535 [qseB] induces expression of JT31_06795 [fliC]/JT31_06800 [fliC], fliA/JT31_06765 [fliA], JT31_06760 [motA]/JT31_21385 [motA], JT31_21375 [flhD] and JT31_21380 [flhC].
* JT31_08465 [glnD] activates JT31_17605 [glnB].
* JT31_17605 [glnB] activates glnL.
* glnL activates glnG by phosphorylation.
* glnG induces expression of glnA.
* Nitrogen is linked to glnL (relation type not given).
* JT31_17590 [glrK] activates the complex of JT31_17600 [glrR] + JT31_14730 [rpoN] by phosphorylation.
* The complex of JT31_21395 [cheA] + JT31_07810 [aer] group (JT31_07810 [aer], JT31_09690 [aer], JT31_01400 [tsr], JT31_09880 [tsr], JT31_09965 [tsr], JT31_15455 [tsr], JT31_20845 [tar], JT31_21430 [tar], JT31_01585 [trg], JT31_02120 [trg], JT31_21435 [tap], JT31_03930 [mcp], JT31_09500 [mcp], JT31_12770 [mcp], JT31_18105 [mcp], JT31_20770 [mcp], JT31_22770 [mcp]) + JT31_21400 [cheW] activates JT31_21450 [cheY], JT31_21445 [cheB] and JT31_12580 [cheV] by phosphorylation.
* JT31_21445 [cheB] inhibits JT31_07810 [aer] group by demethylation.
* JT31_21440 [cheR] activates JT31_07810 [aer] group by methylation.
* Citrate is linked to JT31_09680 [dpiB] (relation type not given).
* JT31_09680 [dpiB] activates dpiA by phosphorylation.
* dpiA induces expression of JT31_09660 [citC], JT31_09655 [citD], JT31_09650 [citE], JT31_09645 [citF], JT31_09640 [citX] and JT31_09635 [citG].
* Fumarate is linked to JT31_07870 [dcuS] (relation type not given).
* JT31_07870 [dcuS] activates JT31_07875 [dcuR] by phosphorylation.
* JT31_07875 [dcuR] induces expression of JT31_11290 [dcuB].
* JT31_18910 [ssrA] activates JT31_18905 [ssrB] by phosphorylation.
* JT31_18905 [ssrB] induces expression of JT31_18910 [ssrA] and JT31_18905 [ssrB].
* JT31_02655 [btsR] induces expression of JT31_02640 [btsT].
* Pyruvate activates JT31_18770 [pyrS].
* JT31_18770 [pyrS] activates JT31_18765 [pyrR] by phosphorylation.
* JT31_18765 [pyrR] induces expression of JT31_12845 [oxlT].
* JT31_04425 [flgM]/JT31_06885 [flgM] inhibits fliA/JT31_06765 [fliA].

## Genes
* phoR (JT31_07645): phosphate regulon sensor protein [K07636; EC 2.7.13.3]
* JT31_07650: transcriptional regulator PhoB [K07657]
* JT31_07720: alkaline phosphatase [K01077; EC 3.1.3.1]
* JT31_12545: phosphate ABC transporter substrate-binding protein [K02040]
* JT31_04075: sensor protein PhoQ [K07637; EC 2.7.13.3]
* JT31_04070: transcriptional regulator [K07660]
* JT31_03800: acid phosphatase [K09474; EC 3.1.3.2]
* envZ (JT31_13880): osmolarity sensor protein [K07638; EC 2.7.13.3]
* ompR (JT31_13875): osmolarity response regulator [K07659]
* JT31_19665: membrane protein [K09475]
* JT31_05085: porin [K09476]
* cpxA (JT31_12070): two-component sensor protein [K07640; EC 2.7.13.3]
* JT31_12065: transcriptional regulator [K07662]
* JT31_09830: Modulator protein MzrA [K25864]
* JT31_02985: sensor protein RstB [K07639; EC 2.7.13.3]
* JT31_02975: transcriptional regulator [K07661]
* JT31_08480: serine endoprotease [K04771; EC 3.4.21.107]
* JT31_20270: histidine kinase [K07642; EC 2.7.13.3]
* JT31_20265: transcriptional regulator [K07664]
* JT31_20290: multidrug transporter [K07799]
* JT31_20285: multidrug transporter [K07788]
* JT31_20280: multidrug transporter [K07789]
* JT31_20275: transporter [K18326]
* JT31_18485: multidrug transporter [K18324]
* JT31_14830: sensor protein BasS/PmrB [K07643; EC 2.7.13.3]
* JT31_14835: XRE family transcriptional regulator [K07771]
* JT31_02780: UDP-4-amino-4-deoxy-L-arabinose-oxoglutarate aminotransferase [K07806; EC 2.6.1.87]
* JT31_01035: histidine kinase [K07644; EC 2.7.13.3]
* JT31_01040: transcriptional regulator [K07665]
* JT31_06610: heavy metal RND transporter [K07796]
* JT31_06615: hypothetical protein [K07810]
* JT31_06605: cobalt transporter [K07798]
* JT31_06600: cation transporter [K07787]
* JT31_15535: transcriptional regulator [K07666]
* JT31_21375: transcriptional regulator [K02403]
* JT31_21380: transcriptional regulator [K02402]
* JT31_06795: flagellin [K02406]
* JT31_06800: flagellin [K02406]
* JT31_06765: flagellar biosynthesis sigma factor [K02405]
* fliA (JT31_21215): flagellar biosynthesis sigma factor [K02405]
* JT31_06760: flagellar motor protein MotA [K02556]
* JT31_21385: flagellar motor protein MotA [K02556]
* JT31_06300: sensor protein KdpD [K07646; EC 2.7.13.3]
* JT31_06305: transcriptional regulator [K07667]
* JT31_06285: potassium-transporting ATPase subunit A [K01546]
* JT31_06290: potassium-transporting ATPase subunit B [K01547; EC 7.2.2.6]
* JT31_06295: potassium-transporting ATPase subunit C [K01548]
* JT31_14680: aerobic respiration control sensor protein ArcB [K07648; EC 2.7.13.3]
* JT31_09145: TorR family transcriptional regulator [K07773]
* dnaA (JT31_13010): chromosomal replication initiation protein [K02313]
* JT31_07950: AMP-dependent synthetase [K03367; EC 6.1.1.13]
* JT31_07945: cytochrome C552 [K03739]
* JT31_07955: cytochrome C550 [K14188; EC 6.1.1.13]
* JT31_07935: DltD [K03740]
* JT31_07290: outer membrane receptor protein [K19611]
* JT31_09680: histidine kinase [K07700; EC 2.7.13.3]
* dpiA (JT31_09685): two-component response regulator DpiA [K07702]
* JT31_09660: citrate (pro-3S)-lyase [K01910; EC 6.2.1.22]
* JT31_09655: citrate lyase subunit gamma [K01646]
* JT31_09650: citrate lyase subunit beta [K01644; EC 4.1.3.34]
* JT31_09645: citrate lyase subunit alpha [K01643; EC 2.8.3.10]
* JT31_09640: apo-citrate lyase phosphoribosyl-dephospho-CoA transferase [K05964; EC 2.7.7.61]
* JT31_09635: 2-(5'-triphosphoribosyl)-3'-dephospho CoA synthase [K05966; EC 2.4.2.52]
* JT31_07870: histidine kinase [K07701; EC 2.7.13.3]
* JT31_07875: transcriptional regulator [K07703]
* JT31_11290: C4-dicarboxylate transporter [K07792]
* JT31_01005: NAD-dependent malic enzyme [K00027; EC 1.1.1.38]
* JT31_02655: two-component response-regulatory protein YehT [K27883]
* JT31_02640: carbon starvation protein A [K23676]
* JT31_18770: membrane protein [K27884; EC 2.7.13.3]
* JT31_18765: LytTR family transcriptional regulator [K27885]
* JT31_12845: membrane protein [K08177]
* JT31_22790: nitrate/nitrite sensor protein NarX [K07673; EC 2.7.13.3]
* JT31_22785: transcriptional regulator NarL [K07684]
* JT31_18495: nitrate/nitrite sensor protein NarQ [K07674; EC 2.7.13.3]
* JT31_18490: transcriptional regulator NarP [K07685]
* narZ (JT31_22800): nitrate reductase [K00370; EC 1.7.5.1, 1.7.99.-]
* narH (JT31_22805): nitrate reductase [K00371; EC 1.7.5.1, 1.7.99.-]
* narI (JT31_22815): nitrate reductase [K00374; EC 1.7.5.1, 1.7.99.-]
* JT31_22810: nitrate reductase [K00373]
* JT31_07180: sulfate ABC transporter substrate-binding protein [K08348; EC 1.17.5.3]
* JT31_07185: formate dehydrogenase [K08348; EC 1.17.5.3]
* JT31_07190: formate dehydrogenase [K08349]
* JT31_07195: formate dehydrogenase [K08350]
* JT31_10440: fumarate reductase [K00244; EC 1.3.5.1]
* JT31_10445: fumarate reductase [K00245; EC 1.3.5.1]
* JT31_10450: fumarate reductase [K00246]
* JT31_10455: fumarate reductase [K00247]
* JT31_15115: regulatory protein UhpC [K07783]
* JT31_15110: histidine kinase [K07675; EC 2.7.13.3]
* JT31_15105: transcriptional regulator [K07686]
* uhpT (JT31_15120): sugar phosphate antiporter [K07784]
* rcsF (JT31_08315): membrane protein [K06080]
* JT31_19650: histidine kinase [K07677; EC 2.7.13.3]
* JT31_19660: phosphotransfer intermediate protein in two-component regulatory system with RcsBC [K07676; EC 2.7.13.3]
* rcsA (JT31_21060): capsule biosynthesis protein CapA [K07781]
* JT31_19655: transcriptional regulator [K07687]
* JT31_16545: histidine kinase [K07678; EC 2.7.13.3]
* sirA (JT31_21260): response regulator [K07689]
* JT31_21250: LuxR family transcriptional regulator [K07782]
* JT31_16855: carbon storage regulator [K03563]
* JT31_02735: histidine kinase [K07679; EC 2.7.13.3]
* JT31_02700: hypothetical protein [K07690]
* JT31_02730: transcriptional regulator [K07690]
* JT31_15435: fimbriae Z protein [K07688]
* JT31_21410: Spore coat U domain-containing protein [K27078]
* JT31_21425: Spore coat protein U [K27078]
* JT31_02720: long polar fimbrial chaperone LpfB [K07346]
* JT31_21415: pilus assembly protein PapD [K07346]
* JT31_02715: fimbrial assembly protein [K07347]
* JT31_21420: fimbrial protein [K07347]
* JT31_08465: protein-PII uridylyltransferase [K00990; EC 2.7.7.59]
* JT31_17605: nitrogen regulatory protein P-II 1 [K04751]
* glnL (JT31_12330): nitrogen regulation protein NR(II) [K07708; EC 2.7.13.3]
* glnG (JT31_12335): nitrogen regulation protein NR(I) [K07712]
* glnA (JT31_12325): glutamine synthetase [K01915; EC 6.3.1.2]
* JT31_12925: C4-dicarboxylate transporter [K11103]
* JT31_14730: RNA polymerase factor sigma-54 [K03092]
* JT31_17590: histidine kinase [K07711; EC 2.7.13.3]
* JT31_17600: response regulator GlrR [K07715]
* JT31_21440: chemotaxis protein CheR [K00575; EC 2.1.1.80]
* JT31_03930: chemotaxis protein [K03406]
* JT31_09500: chemotaxis protein [K03406]
* JT31_12770: chemotaxis protein [K03406]
* JT31_18105: chemotaxis protein [K03406]
* JT31_20770: chemotaxis protein [K03406]
* JT31_22770: chemotaxis protein [K03406]
* JT31_01400: chemotaxis protein [K05874]
* JT31_09880: chemotaxis protein [K05874]
* JT31_09965: chemotaxis protein [K05874]
* JT31_15455: chemotaxis protein [K05874]
* JT31_20845: chemotaxis protein [K05875]
* JT31_21430: chemotaxis protein [K05875]
* JT31_01585: Tar [K05876]
* JT31_02120: chemotaxis protein [K05876]
* JT31_21435: methyl-accepting protein IV [K05877]
* JT31_07810: chemotaxis protein [K03776]
* JT31_09690: aerotaxis receptor Aer [K03776]
* JT31_21400: chemotaxis protein CheW [K03408]
* JT31_21395: chemotaxis protein CheA [K03407; EC 2.7.13.3]
* JT31_21450: chemotaxis protein CheY [K03413]
* JT31_21445: chemotaxis protein [K03412; EC 3.1.1.61, 3.5.1.44]
* JT31_12580: chemotaxis protein CheV [K03415]
* JT31_18910: histidine kinase [K14978]
* JT31_18905: histidine kinase [K14979]
* artP (JT31_06490): arginine transporter ATP-binding subunit [K10004; EC 7.4.2.1]
* JT31_06485: amino acid ABC transporter permease [K10002]
* JT31_06480: amino acid ABC transporter permease [K10003]
* JT31_06475: amino acid transporter [K10001]
* JT31_14080: Crp/Fnr family transcriptional regulator [K10914]
* JT31_00200: enoyl-CoA hydratase [K13816]
* JT31_01395: glutaminase [K01425; EC 3.5.1.2]
* JT31_00600: cytochrome D ubiquinol oxidase subunit I [K00425; EC 7.1.1.7]
* JT31_06195: cytochrome d terminal oxidase subunit 1 [K00425; EC 7.1.1.7]
* JT31_00595: ubiquinol oxidase subunit II [K00426; EC 7.1.1.7]
* JT31_06190: cytochrome d ubiquinol oxidase subunit 2 [K00426; EC 7.1.1.7]
* JT31_15490: membrane protein [K12340]
* JT31_20340: polysaccharide export protein Wza [K01991]
* JT31_20345: protein tyrosine phosphatase [K25307; EC 3.1.3.48]
* JT31_20350: tyrosine protein kinase [K16692; EC 2.7.10.3]
* JT31_11690: UDP-N-acetylglucosamine 2-epimerase [K01791; EC 5.1.3.14]
* wecC (JT31_11685): UDP-N-acetyl-D-mannosamine dehydrogenase [K02472; EC 1.1.1.336]
* JT31_06025: acyl-CoA thioesterase [K01051; EC 3.1.1.11]
* JT31_13525: RNA polymerase sigma factor FecI [K23514]
* JT31_13520: iron dicitrate transport regulator FecR [K07165]
* JT31_04425: Negative regulator of flagellin synthesis [K02398]
* JT31_06885: flagellar biosynthesis anti-sigma factor FlgM [K02398]
